Pathway: Base excision repair - Breoghania sp. L-A4
KEGG pathway brn03410
Organism: Breoghania sp. L-A4 (Prokaryotes > Bacteria > Alphaproteobacteria > Breoghania)
The steps and any description are KEGG's general ones. This genome's genes are matched to them by orthology.
Class: Genetic Information Processing > Replication and repair

Base excision repair (BER) is the predominant DNA damage repair pathway for the processing of small base lesions, derived from oxidation and alkylation damages. BER is normally defined as DNA repair initiated by lesion-specific DNA glycosylases and completed by either of the two sub-pathways: short-patch BER where only one nucleotide is replaced and long-patch BER where 2-13 nucleotides are replaced. Each sub-pathway of BER relies on the formation of protein complexes that assemble at the site of the DNA lesion and facilitate repair in a coordinated fashion. This process of complex formation appears to provide an increase in specificity and efficiency to the BER pathway, thereby facilitating the maintenance of genome integrity by preventing the accumulation of highly toxic repair intermediates.

## Genes
* nth (D1F64_00560): endonuclease III [K10773; EC 3.2.2.-, 4.2.99.18]
* mutY (D1F64_04975): A/G-specific adenine glycosylase [K03575; EC 3.2.2.31]
* D1F64_01530: bifunctional DNA-formamidopyrimidine glycosylase/DNA-(apurinic or apyrimidinic site) lyase [K10563; EC 3.2.2.23, 4.2.99.18]
* D1F64_00790: DNA-3-methyladenine glycosylase 2 family protein [K01247; EC 3.2.2.21]
* D1F64_04300: DNA-3-methyladenine glycosylase I [K01246; EC 3.2.2.20]
* D1F64_05085: uracil-DNA glycosylase [K21929; EC 3.2.2.27]
* D1F64_09475: uracil-DNA glycosylase [K21929; EC 3.2.2.27]
* xth (D1F64_11235): exodeoxyribonuclease III [K01142; EC 3.1.11.2]
* xth (D1F64_22535): exodeoxyribonuclease III [K01142; EC 3.1.11.2]
* D1F64_01155: DNA polymerase I [K02335; EC 2.7.7.7]
* ligA (D1F64_16470): NAD-dependent DNA ligase LigA [K01972; EC 6.5.1.2]
